A KEGG organism pathway
Organism: Candidatus Saccharimonas aalborgensis (Prokaryotes > Bacteria > Bacteria incertae sedis > Saccharimonas)
The steps and any description are KEGG's general ones. This genome's genes are matched to them by orthology.

## Genes
  rpoA (L336_0995): RNA polymerase (alpha subunit) [K03040; EC 2.7.7.6]
  rpoB (L336_0021): DNA-directed RNA polymerase subunit beta [K03043; EC 2.7.7.6]
  rpoC (L336_0020): RNA polymerase (beta' subunit) [K03046; EC 2.7.7.6]

The pathway described above: RNA polymerase - Candidatus Saccharimonas aalborgensis
KEGG pathway saal03020
Class: Genetic Information Processing > Transcription
